Pathway: FoxO signaling pathway - Bactrocera dorsalis (oriental fruit fly)
KEGG pathway bdr04068
Organism: Bactrocera dorsalis (oriental fruit fly) (Eukaryotes > Animals > Insects > Diptera)
The steps and any description are KEGG's general ones. This genome's genes are matched to them by orthology.
Class: Environmental Information Processing > Signal transduction

[Interactions and regulation (reference wiring, genes placed by orthology)]
  babo activates Smox.
  ADP activates Lkb1.
  Lkb1 activates AMPKalpha/alc and foxo by phosphorylation.
  AMPKalpha/alc activates foxo by phosphorylation.
  AMP activates Lkb1.
  Med activates Smox.
  bsk activates foxo by phosphorylation.
  nmo inhibits foxo by phosphorylation.
  105230971 [IGF1R] activates chico.
  chico activates Pi3K92E/Pi3K21B.
  Pi3K92E/Pi3K21B activates Phosphatidylinositol-3,4,5-trisphosphate.
  Phosphatidylinositol-3,4,5-trisphosphate activates Pdk1.
  Pdk1 activates IKKbeta and Akt by phosphorylation.
  Akt activates IKKbeta by phosphorylation.
  Akt inhibits foxo by phosphorylation.
  IKKbeta inhibits foxo by phosphorylation.
  homer indirectly activates Pi3K92E/Pi3K21B.
  dco activates foxo by phosphorylation.
  p38b/105227595 [P38] activates foxo by phosphorylation.
  Cdk2 inhibits foxo by phosphorylation.
  Art1/105228806 [PRMT1] activates foxo by methylation.
  Usp7 inhibits foxo.
  foxo induces expression of CycB/CycB3, 105223252 [CCND2], polo/SAK, Gadd45, BNIP3, Atg12, Atg8a, 105227717 [katE], Sod2, tefu, Pepck1/105232182 [pckA], G6P and 105224752 [FBXO25_32].
  Egfr activates drk.
  drk activates Sos.
  Sos activates Ras85D.
  Ras85D activates 105230355 [BRAF].
  105230355 [BRAF] activates Dsor1 by phosphorylation.
  Dsor1 activates rl by phosphorylation.
  rl inhibits foxo by phosphorylation.

[Genes]
  babo (105224558): TGF-beta receptor type-1 isoform X1 [K04674; EC 2.7.11.30]
  Med (105231514): mothers against decapentaplegic homolog 4 isoform X1 [K04501]
  Smox (105232021): mothers against decapentaplegic homolog 3 [K23605]
  Lkb1 (105231025): serine/threonine-protein kinase stk11 isoform X1 [K07298; EC 2.7.11.1]
  AMPKalpha (105226170): 5'-AMP-activated protein kinase catalytic subunit alpha-2 [K07198; EC 2.7.11.31]
  alc (105230668): 5'-AMP-activated protein kinase subunit beta-1 [K07199]
  nmo (105223273): serine/threonine-protein kinase NLK2 isoform X1 [K04468; EC 2.7.11.24]
  Skp2 (105224501): S-phase kinase-associated protein 2 isoform X1 [K03875]
  nej (105233310): histone acetyltransferase p300 isoform X1 [K04498; EC 2.3.1.48]
  Sirt1 (105223119): NAD-dependent histone deacetylase sirtuin-1 [K11411; EC 2.3.1.286]
  Usp7 (105224234): ubiquitin carboxyl-terminal hydrolase 7 [K11838; EC 3.4.19.12]
  bsk (105229652): stress-activated protein kinase JNK [K04440; EC 2.7.11.24]
  105230971: insulin-like receptor [K05087; EC 2.7.10.1]
  105231315: uncharacterized protein LOC105231315 [K04526]
  105231318: LIRP [K04526]
  105233014: probable insulin-like peptide 1 [K04526]
  105233484: insulin [K04526]
  109580026: LIRP [K04526]
  105231314: probable insulin-like peptide 1 [K04526]
  125778913: probable insulin-like peptide 1 [K04526]
  chico (105225362): insulin receptor substrate 1 [K16172]
  Pi3K92E (105233251): phosphatidylinositol 4,5-bisphosphate 3-kinase catalytic subunit delta isoform [K00922; EC 2.7.1.153]
  Pi3K21B (105229287): phosphatidylinositol 3-kinase regulatory subunit gamma [K02649]
  Pdk1 (105225577): 3-phosphoinositide-dependent protein kinase 1 isoform X1 [K06276; EC 2.7.11.1]
  IKKbeta (105231613): inhibitor of nuclear factor kappa-B kinase subunit beta [K07209; EC 2.7.11.10]
  Akt (105227086): v-akt murine thymoma viral oncogene homolog 1 [K04456; EC 2.7.11.1]
  foxo (105234144): forkhead box protein O isoform X1 [K09408]
  homer (105222157): homer protein homolog 2 isoform X1 [K15010]
  dco (105232522): discs overgrown protein kinase [K08960; EC 2.7.11.1]
  Egfr (105222837): epidermal growth factor receptor isoform X1 [K04361; EC 2.7.10.1]
  drk (105225067): growth factor receptor-bound protein 2 [K04364]
  Sos (105223728): protein son of sevenless [K03099]
  Ras85D (105229606): ras-like protein 1 [K07827]
  105230355: raf homolog serine/threonine-protein kinase Raf [K04365; EC 2.7.11.1]
  Dsor1 (105224141): dual specificity mitogen-activated protein kinase kinase dSOR1 isoform X1 [K04368; EC 2.7.12.2]
  rl (105223761): mitogen-activated protein kinase ERK-A [K04371; EC 2.7.11.24]
  p38b (105233339): mitogen-activated protein kinase p38b [K04441; EC 2.7.11.24]
  105227595: mitogen-activated protein kinase p38a [K04441; EC 2.7.11.24]
  Cdk2 (105227627): cyclin-dependent kinase 2 isoform X1 [K02206; EC 2.7.11.22]
  Art1 (105222382): protein arginine N-methyltransferase 1 [K11434; EC 2.1.1.319]
  105228806: uncharacterized protein LOC105228806 [K11434; EC 2.1.1.319]
  slp2 (105222730): fork head domain transcription factor slp2 [K09385]
  105223414: forkhead box protein D1-like [K09385]
  105226587: forkhead box protein I3-like [K09385]
  105226837: forkhead box protein I1-ema-like [K09385]
  125778698: forkhead box protein D1-like [K09385]
  125778700: forkhead box protein D1-like [K09385]
  125778701: forkhead box protein D1-like [K09385]
  125778702: forkhead box protein D1-like [K09385]
  125778703: forkhead box protein D1-like [K09385]
  125778874: forkhead box protein J3-like [K09385]
  125778875: forkhead box protein D1-like [K09385]
  105226604: forkhead box protein D1-like [K09385]
  CycB (105229679): G2/mitotic-specific cyclin-B [K21770]
  CycB3 (105231705): G2/mitotic-specific cyclin-B3 [K21771]
  105223252: G1/S-specific cyclin-D1 [K10151]
  polo (105227347): serine/threonine-protein kinase polo [K06631; EC 2.7.11.21]
  SAK (105229463): serine/threonine-protein kinase PLK4 [K08863; EC 2.7.11.21]
  Gadd45 (105233659): growth arrest and DNA damage-inducible protein GADD45 alpha [K04402]
  BNIP3 (105227188): BCL2/adenovirus E1B 19 kDa protein-interacting protein 3 [K15464]
  Atg12 (105227130): autophagy protein 12-like [K08336]
  Atg8a (105232160): gamma-aminobutyric acid receptor-associated protein [K08341]
  105227717: catalase isoform X1 [K03781; EC 1.11.1.6]
  Sod2 (105226677): superoxide dismutase [Mn], mitochondrial [K04564; EC 1.15.1.1]
  tefu (105233045): serine/threonine-protein kinase ATM isoform X1 [K04728; EC 2.7.11.1]
  105232182: phosphoenolpyruvate carboxykinase [GTP] [K01596; EC 4.1.1.32]
  Pepck1 (105232191): phosphoenolpyruvate carboxykinase [GTP] [K01596; EC 4.1.1.32]
  G6P (105225676): glucose-6-phosphatase catalytic subunit 1 [K01084; EC 3.1.3.9]
  105224752: F-box only protein 32 [K10305]
